Phospholipid metabolism in Mycolicibacterium llatzerense

Class: Lipid metabolism. Proteins placed by automatic annotation (unreviewed entries).

Other members. Genes: TL10_27705 (A0A0D1IWU1), TL10_11085 (A0A0D1JW90)
